One subsystem of EMBL GEMs Sinorhizobium meliloti 1021, a genome-scale metabolic model of Sinorhizobium meliloti 1021: 129 reactions and 21 genes.
The model file names no subsystems; reactions are grouped by the subsystem or pathway that their identifiers have in BiGG, VMH, KEGG or MetaCyc, so a group may be only a fragment of its pathway.

- Dodecanoyl-ACP (n-C12:0ACP) + H+ + Phosphate → Acyl carrier protein + Dodecanoly-phosphate (n-C12:0) in the cytosol. Acyl-(acyl carrier protein):phosphate acyltransferase (C12:0), encoded by NP_385328.1 or (NP_385249.1 and NP_385328.1).
- Dodecanoly-phosphate (n-C12:0) + Glycerol 3-phosphate → 1-dodecanoyl-sn-glycerol 3-phosphate + H+ + Phosphate in the cytosol. Acyl-phosphate:glycerol-3-phosphate acyltransferase (C12:0), encoded by NP_385408.1.
- 1-dodecanoyl-sn-glycerol 3-phosphate + Dodecanoyl-ACP (n-C12:0ACP) → Acyl carrier protein + 1,2-didodecanoyl-sn-glycerol 3-phosphate in the cytosol. 1-tetradecanoyl-sn-glycerol 3-phosphate O-acyltransferase (n-C12:0) (EC 2.3.1.51), encoded by NP_384510.1 or NP_384594.1.
- CTP + H+ + 1,2-didodecanoyl-sn-glycerol 3-phosphate → CDP-1,2-didodecanoylglycerol + Diphosphate in the cytosol. CDP-diacylglycerol synthetase (n-C12:0) (EC 2.7.7.41), encoded by NP_384595.1 or NP_385606.1.
- CDP-1,2-didodecanoylglycerol + Glycerol 3-phosphate → CMP + H+ + Phosphatidylglycerophosphate (didodecanoyl, n-C12:0) in the cytosol. Phosphatidylglycerol synthase (n-C12:0) (EC 2.7.8.5), encoded by NP_385276.1.
- H2O + Phosphatidylglycerophosphate (didodecanoyl, n-C12:0) → Phosphatidylglycerol (didodecanoyl, n-C12:0) + Phosphate in the cytosol. Phosphatidylglycerol phosphate phosphatase (n-C14:0) (EC 3.1.3.27), no gene assigned.
- CDP-1,2-didodecanoylglycerol + L-Serine → CMP + H+ + Phosphatidylserine (didodecanoyl, n-C12:0) in the cytosol. Phosphatidylserine syntase (n-C12:0) (EC 2.7.8.8), no gene assigned.
- H+ + Phosphatidylserine (didodecanoyl, n-C12:0) → CO2 + Phosphatidylethanolamine (didodecanoyl, n-C12:0) in the cytosol. Phosphatidylserine decarboxylase (n-C12:0) (EC 4.1.1.65), encoded by NP_385227.1.
- H2O + 1,2-didodecanoyl-sn-glycerol 3-phosphate → 1,2-Diacyl-sn-glycerol (didodecanoyl, n-C12:0) + Phosphate in the cytosol. Phosphatidate phosphatase (n-C12:0), no gene assigned.
- 1,2-Diacyl-sn-glycerol (didodecanoyl, n-C12:0) + ATP → ADP + H+ + 1,2-didodecanoyl-sn-glycerol 3-phosphate in the cytosol. Diacylglycerol kinase (n-C12:0), encoded by NP_385989.1.
- H+ + Myristoyl-ACP (n-C14:0ACP) + Phosphate → Acyl carrier protein + Tetradecanoyl-phosphate (n-C14:0) in the cytosol. Acyl-(acyl carrier protein):phosphate acyltransferase (C14:0), encoded by NP_385328.1 or (NP_385249.1 and NP_385328.1).
- Glycerol 3-phosphate + Tetradecanoyl-phosphate (n-C14:0) → 1-tetradecanoyl-sn-glycerol 3-phosphate + H+ + Phosphate in the cytosol. Acyl-phosphate:glycerol-3-phosphate acyltransferase (C14:0), encoded by NP_385408.1.
- 1-tetradecanoyl-sn-glycerol 3-phosphate + Myristoyl-ACP (n-C14:0ACP) → Acyl carrier protein + 1,2-ditetradecanoyl-sn-glycerol 3-phosphate in the cytosol. 1-tetradecanoyl-sn-glycerol 3-phosphate O-acyltransferase (n-C14:0) (EC 2.3.1.51), encoded by NP_384510.1 or NP_384594.1.
- CTP + H+ + 1,2-ditetradecanoyl-sn-glycerol 3-phosphate → CDP-1,2-ditetradecanoylglycerol + Diphosphate in the cytosol. CDP-diacylglycerol synthetase (n-C14:0) (EC 2.7.7.41), encoded by NP_384595.1 or NP_385606.1.
- CDP-1,2-ditetradecanoylglycerol + Glycerol 3-phosphate → CMP + H+ + Phosphatidylglycerophosphate (ditetradecanoyl, n-C14:0) in the cytosol. Phosphatidylglycerol synthase (n-C14:0), encoded by NP_385276.1.
- H2O + Phosphatidylglycerophosphate (ditetradecanoyl, n-C14:0) → Phosphatidylglycerol (ditetradecanoyl, n-C14:0) + Phosphate in the cytosol. Phosphatidylglycerol phosphate phosphatase (n-C14:0), no gene assigned.
- CDP-1,2-ditetradecanoylglycerol + L-Serine → CMP + H+ + Phosphatidylserine (ditetradecanoyl, n-C14:0) in the cytosol. Phosphatidylserine syntase (n-C14:0), no gene assigned.
- H+ + Phosphatidylserine (ditetradecanoyl, n-C14:0) → CO2 + Phosphatidylethanolamine (ditetradecanoyl, n-C14:0) in the cytosol. Phosphatidylserine decarboxylase (n-C14:0), encoded by NP_385227.1.
- H2O + 1,2-ditetradecanoyl-sn-glycerol 3-phosphate → 1,2-Diacyl-sn-glycerol (ditetradecanoyl, n-C14:0) + Phosphate in the cytosol. Phosphatidate phosphatase (n-C14:0), no gene assigned.
- 1,2-Diacyl-sn-glycerol (ditetradecanoyl, n-C14:0) + ATP → ADP + H+ + 1,2-ditetradecanoyl-sn-glycerol 3-phosphate in the cytosol. Diacylglycerol kinase (n-C14:0), encoded by NP_385989.1.
- H+ + Phosphate + Cis-tetradec-7-enoyl-[acyl-carrier protein] (n-C14:1) → Acyl carrier protein + Tetradecanoyl-phosphate (n-C14:1) in the cytosol. Acyl-(acyl carrier protein):phosphate acyltransferase (C14:1), encoded by NP_385328.1 or (NP_385249.1 and NP_385328.1).
- Glycerol 3-phosphate + Tetradecanoyl-phosphate (n-C14:1) → 1-tetradec-7-enoyl-sn-glycerol 3-phosphate + H+ + Phosphate in the cytosol. Acyl-phosphate:glycerol-3-phosphate acyltransferase (C14:1), encoded by NP_385408.1.
- 1-tetradec-7-enoyl-sn-glycerol 3-phosphate + Cis-tetradec-7-enoyl-[acyl-carrier protein] (n-C14:1) → Acyl carrier protein + 1,2-ditetradec-7-enoyl-sn-glycerol 3-phosphate in the cytosol. 1-tetradec-7-enoyl-sn-glycerol 3-phosphate O-acyltransferase (n-C14:1) (EC 2.3.1.51), encoded by NP_384510.1 or NP_384594.1.
- CTP + H+ + 1,2-ditetradec-7-enoyl-sn-glycerol 3-phosphate → CDP-1,2-ditetradec-7-enoylglycerol + Diphosphate in the cytosol. CDP-diacylglycerol synthetase (n-C14:1) (EC 2.7.7.41), encoded by NP_384595.1 or NP_385606.1.
- CDP-1,2-ditetradec-7-enoylglycerol + Glycerol 3-phosphate → CMP + H+ + Phosphatidylglycerophosphate (ditetradec-7-enoyl, n-C14:1) in the cytosol. Phosphatidylglycerol synthase (n-C14:1), encoded by NP_385276.1.
- H2O + Phosphatidylglycerophosphate (ditetradec-7-enoyl, n-C14:1) → Phosphatidylglycerol (ditetradec-7-enoyl, n-C14:1) + Phosphate in the cytosol. Phosphatidylglycerol phosphate phosphatase (n-C14:1), no gene assigned.
- CDP-1,2-ditetradec-7-enoylglycerol + L-Serine → CMP + H+ + Phosphatidylserine (ditetradec-7-enoyl, n-C14:1) in the cytosol. Phosphatidylserine syntase (n-C14:1), no gene assigned.
- H+ + Phosphatidylserine (ditetradec-7-enoyl, n-C14:1) → CO2 + Phosphatidylethanolamine (ditetradec-7-enoyl, n-C14:1) in the cytosol. Phosphatidylserine decarboxylase (n-C14:1), encoded by NP_385227.1.
- H2O + 1,2-ditetradec-7-enoyl-sn-glycerol 3-phosphate → 1,2-Diacyl-sn-glycerol (ditetradec-7-enoyl, n-C14:1) + Phosphate in the cytosol. Phosphatidate phosphatase (n-C14:1), no gene assigned.
- 1,2-Diacyl-sn-glycerol (ditetradec-7-enoyl, n-C14:1) + ATP → ADP + H+ + 1,2-ditetradec-7-enoyl-sn-glycerol 3-phosphate in the cytosol. Diacylglycerol kinase (n-C14:1), encoded by NP_385989.1.
- H+ + Palmitoyl-ACP (n-C16:0ACP) + Phosphate → Acyl carrier protein + Hexadecanoyl-phosphate (n-C16:0) in the cytosol. Acyl-(acyl carrier protein):phosphate acyltransferase (C16:0), encoded by NP_385328.1 or (NP_385249.1 and NP_385328.1).
- Glycerol 3-phosphate + Hexadecanoyl-phosphate (n-C16:0) → 1-hexadecanoyl-sn-glycerol 3-phosphate + H+ + Phosphate in the cytosol. Acyl-phosphate:glycerol-3-phosphate acyltransferase (C16:0), encoded by NP_385408.1.
- 1-hexadecanoyl-sn-glycerol 3-phosphate + Palmitoyl-ACP (n-C16:0ACP) → Acyl carrier protein + 1,2-dihexadecanoyl-sn-glycerol 3-phosphate in the cytosol. 1-hexadecanoyl-sn-glycerol 3-phosphate O-acyltransferase (n-C16:0) (EC 2.3.1.51), encoded by NP_384510.1 or NP_384594.1 or NP_386764.1.
- CTP + H+ + 1,2-dihexadecanoyl-sn-glycerol 3-phosphate → CDP-1,2-dihexadecanoylglycerol + Diphosphate in the cytosol. CDP-diacylglycerol synthetase (n-C16:0) (EC 2.7.7.41), encoded by NP_384595.1 or NP_385606.1.
- CDP-1,2-dihexadecanoylglycerol + Glycerol 3-phosphate → CMP + H+ + Phosphatidylglycerophosphate (dihexadecanoyl, n-C16:0) in the cytosol. Phosphatidylglycerol synthase (n-C16:0) (EC 2.7.8.5), encoded by NP_385276.1.
- H2O + Phosphatidylglycerophosphate (dihexadecanoyl, n-C16:0) → Phosphatidylglycerol (dihexadecanoyl, n-C16:0) + Phosphate in the cytosol. Phosphatidylglycerol phosphate phosphatase (n-C16:0) (EC 3.1.3.27), no gene assigned.
- CDP-1,2-dihexadecanoylglycerol + L-Serine → CMP + H+ + Phosphatidylserine (dihexadecanoyl, n-C16:0) in the cytosol. Phosphatidylserine syntase (n-C16:0) (EC 2.7.8.8), encoded by NP_385228.1.
- H+ + Phosphatidylserine (dihexadecanoyl, n-C16:0) → CO2 + Phosphatidylethanolamine (dihexadecanoyl, n-C16:0) in the cytosol. Phosphatidylserine decarboxylase (n-C16:0) (EC 4.1.1.65), encoded by NP_385227.1.
- H2O + 1,2-dihexadecanoyl-sn-glycerol 3-phosphate → 1,2-Diacyl-sn-glycerol (dihexadecanoyl, n-C16:0) + Phosphate in the cytosol. Phosphatidate phosphatase (n-C16:0) (EC 3.1.3.4), no gene assigned.
- 1,2-Diacyl-sn-glycerol (dihexadecanoyl, n-C16:0) + ATP → ADP + H+ + 1,2-dihexadecanoyl-sn-glycerol 3-phosphate in the cytosol. Diacylglycerol kinase (n-C16:0) (EC 2.7.1.107), encoded by NP_385989.1.
- H+ + Cis-hexadec-9-enoyl-[acyl-carrier protein] (n-C16:1) + Phosphate → Acyl carrier protein + Hexadecanoyl-phosphate (n-C16:1) in the cytosol. Acyl-(acyl carrier protein):phosphate acyltransferase (C16:1), encoded by NP_385328.1 or (NP_385249.1 and NP_385328.1).
- Glycerol 3-phosphate + Hexadecanoyl-phosphate (n-C16:1) → 1-hexadec-9-enoyl-sn-glycerol 3-phosphate + H+ + Phosphate in the cytosol. Acyl-phosphate:glycerol-3-phosphate acyltransferase (C16:1), encoded by NP_385408.1.
- 1-hexadec-9-enoyl-sn-glycerol 3-phosphate + Cis-hexadec-9-enoyl-[acyl-carrier protein] (n-C16:1) → Acyl carrier protein + 1,2-dihexadec-9-enoyl-sn-glycerol 3-phosphate in the cytosol. 1-hexadec-7-enoyl-sn-glycerol 3-phosphate O-acyltransferase (n-C16:1) (EC 2.3.1.51), encoded by NP_384510.1 or NP_384594.1.
- CTP + H+ + 1,2-dihexadec-9-enoyl-sn-glycerol 3-phosphate → CDP-1,2-dihexadec-9-enoylglycerol + Diphosphate in the cytosol. CDP-diacylglycerol synthetase (n-C16:1) (EC 2.7.7.41), encoded by NP_384595.1 or NP_385606.1.
- CDP-1,2-dihexadec-9-enoylglycerol + Glycerol 3-phosphate → CMP + H+ + Phosphatidylglycerophosphate (dihexadec-9-enoyl, n-C16:1) in the cytosol. Phosphatidylglycerol synthase (n-C16:1) (EC 2.7.8.5), encoded by NP_385276.1.
- H2O + Phosphatidylglycerophosphate (dihexadec-9-enoyl, n-C16:1) → Phosphatidylglycerol (dihexadec-9-enoyl, n-C16:1) + Phosphate in the cytosol. Phosphatidylglycerol phosphate phosphatase (n-C16:1) (EC 3.1.3.27), no gene assigned.
- CDP-1,2-dihexadec-9-enoylglycerol + L-Serine → CMP + H+ + Phosphatidylserine (dihexadec-9-enoyl, n-C16:1) in the cytosol. Phosphatidylserine syntase (n-C16:1) (EC 2.7.8.8), no gene assigned.
- H+ + Phosphatidylserine (dihexadec-9-enoyl, n-C16:1) → CO2 + Phosphatidylethanolamine (dihexadec-9enoyl, n-C16:1) in the cytosol. Phosphatidylserine decarboxylase (n-C16:1) (EC 4.1.1.65), encoded by NP_385227.1.
- H+ + Octadecanoyl-ACP (n-C18:0ACP) + Phosphate → Acyl carrier protein + Octadecanoyl-phosphate (n-C18:0) in the cytosol. Acyl-(acyl carrier protein):phosphate acyltransferase (C18:0), encoded by NP_385328.1 or (NP_385249.1 and NP_385328.1).
- Glycerol 3-phosphate + Octadecanoyl-phosphate (n-C18:0) → 1-octadecanoyl-sn-glycerol 3-phosphate + H+ + Phosphate in the cytosol. Acyl-phosphate:glycerol-3-phosphate acyltransferase (C18:0), encoded by NP_385408.1.
- 1-octadecanoyl-sn-glycerol 3-phosphate + Octadecanoyl-ACP (n-C18:0ACP) → Acyl carrier protein + 1,2-dioctadecanoyl-sn-glycerol 3-phosphate in the cytosol. 1-octadecanoyl-sn-glycerol 3-phosphate O-acyltransferase (n-C18:0) (EC 2.3.1.51), encoded by NP_384510.1 or NP_384594.1.
- CTP + H+ + 1,2-dioctadecanoyl-sn-glycerol 3-phosphate → CDP-1,2-dioctadecanoylglycerol + Diphosphate in the cytosol. CDP-diacylglycerol synthetase (n-C18:0) (EC 2.7.7.41), encoded by NP_384595.1 or NP_385606.1.
- CDP-1,2-dioctadecanoylglycerol + Glycerol 3-phosphate → CMP + H+ + Phosphatidylglycerophosphate (dioctadecanoyl, n-C18:0) in the cytosol. Phosphatidylglycerol synthase (n-C18:0) (EC 2.7.8.5), encoded by NP_385276.1.
- H2O + Phosphatidylglycerophosphate (dioctadecanoyl, n-C18:0) → Phosphatidylglycerol (dioctadecanoyl, n-C18:0) + Phosphate in the cytosol. Phosphatidylglycerol phosphate phosphatase (n-C18:0) (EC 3.1.3.27), no gene assigned.
- CDP-1,2-dioctadecanoylglycerol + L-Serine → CMP + H+ + Phosphatidylserine (dioctadecanoyl, n-C18:0) in the cytosol. Phosphatidylserine syntase (n-C18:0) (EC 2.7.8.8), encoded by NP_385228.1.
- H+ + Phosphatidylserine (dioctadecanoyl, n-C18:0) → CO2 + Phosphatidylethanolamine (dioctadecanoyl, n-C18:0) in the cytosol. Phosphatidylserine decarboxylase (n-C18:0) (EC 4.1.1.65), encoded by NP_385227.1.
- H2O + 1,2-dioctadecanoyl-sn-glycerol 3-phosphate → 1,2-Diacyl-sn-glycerol (dioctadecanoyl, n-C18:0) + Phosphate in the cytosol. Phosphatidate phosphatase (n-C18:0), no gene assigned.
- 1,2-Diacyl-sn-glycerol (dioctadecanoyl, n-C18:0) + ATP → ADP + H+ + 1,2-dioctadecanoyl-sn-glycerol 3-phosphate in the cytosol. Diacylglycerol kinase (n-C18:0), encoded by NP_385989.1.
- H+ + Cis-octadec-11-enoyl-[acyl-carrier protein] (n-C18:1) + Phosphate → Acyl carrier protein + Octadecanoyl-phosphate (n-C18:1) in the cytosol. Acyl-(acyl carrier protein):phosphate acyltransferase (C18:1), encoded by NP_385328.1 or (NP_385249.1 and NP_385328.1).
- Glycerol 3-phosphate + Octadecanoyl-phosphate (n-C18:1) → 1-octadec-11-enoyl-sn-glycerol 3-phosphate + H+ + Phosphate in the cytosol. Acyl-phosphate:glycerol-3-phosphate acyltransferase (C18:1), encoded by NP_385408.1.
- 1-octadec-11-enoyl-sn-glycerol 3-phosphate + Cis-octadec-11-enoyl-[acyl-carrier protein] (n-C18:1) → Acyl carrier protein + 1,2-dioctadec-11-enoyl-sn-glycerol 3-phosphate in the cytosol. 1-octadec-7-enoyl-sn-glycerol 3-phosphate O-acyltransferase (n-C18:1) (EC 2.3.1.51), encoded by NP_384510.1 or NP_384594.1.
- CTP + H+ + 1,2-dioctadec-11-enoyl-sn-glycerol 3-phosphate → CDP-1,2-dioctadec-11-enoylglycerol + Diphosphate in the cytosol. CDP-diacylglycerol synthetase (n-C18:1) (EC 2.7.7.41), encoded by NP_384595.1 or NP_385606.1.
- CDP-1,2-dioctadec-11-enoylglycerol + Glycerol 3-phosphate → CMP + H+ + Phosphatidylglycerophosphate (dioctadec-11-enoyl, n-C18:1) in the cytosol. Phosphatidylglycerol synthase (n-C18:1) (EC 2.7.8.5), encoded by NP_385276.1.
- H2O + Phosphatidylglycerophosphate (dioctadec-11-enoyl, n-C18:1) → Phosphatidylglycerol (dioctadec-11-enoyl, n-C18:1) + Phosphate in the cytosol. Phosphatidylglycerol phosphate phosphatase (n-C18:1) (EC 3.1.3.27), no gene assigned.
- CDP-1,2-dioctadec-11-enoylglycerol + L-Serine → CMP + H+ + Phosphatidylserine (dioctadec-11-enoyl, n-C18:1) in the cytosol. Phosphatidylserine syntase (n-C18:1) (EC 2.7.8.8), no gene assigned.
- H+ + Phosphatidylserine (dioctadec-11-enoyl, n-C18:1) → CO2 + Phosphatidylethanolamine (dioctadec-11-enoyl, n-C18:1) in the cytosol. Phosphatidylserine decarboxylase (n-C18:1) (EC 4.1.1.65), encoded by NP_385227.1.
- Acetol + H+ + NADH → (R)-Propane-1,2-diol + NAD+ in the cytosol. Aldose reductase (acetol), encoded by NP_386656.1.
- 1,2-Diacyl-sn-glycerol (dihexadec-9-enoyl, n-C16:1) + ATP → ADP + H+ + 1,2-dihexadec-9-enoyl-sn-glycerol 3-phosphate in the cytosol. Diacylglycerol kinase (n-C16:1), encoded by NP_385989.1.
- 1,2-Diacyl-sn-glycerol (dioctadec-11-enoyl, n-C18:1) + ATP → ADP + H+ + 1,2-dioctadec-11-enoyl-sn-glycerol 3-phosphate in the cytosol. Diacylglycerol kinase (n-C18:1), encoded by NP_385989.1.
- Sn-Glycero-3-phosphocholine + H2O → Choline + Glycerol 3-phosphate + H+ in the cytosol. Glycerophosphodiester phosphodiesterase (Glycerophosphocholine) (EC 3.1.4.46), encoded by NP_385184.1 or NP_385598.1 or NP_387070.1.
- Glycerol 3-phosphate + NAD+ ⇌ Dihydroxyacetone phosphate + H+ + NADH in the cytosol. Glycerol-3-phosphate dehydrogenase (NAD) (EC 1.1.1.94), encoded by NP_387183.1 or NP_436641.1.
- Dihydroxyacetone phosphate + H+ + NADPH → Glycerol 3-phosphate + NADP+ in the cytosol. Glycerol-3-phosphate dehydrogenase (NADP) (EC 1.1.1.94), encoded by NP_387183.1.
- Sn-Glycero-3-phosphoethanolamine + H2O → Ethanolamine + Glycerol 3-phosphate + H+ in the cytosol. Glycerophosphodiester phosphodiesterase (Glycerophosphoethanolamine) (EC 3.1.4.46), encoded by NP_385184.1 or NP_385598.1 or NP_387070.1.
- Glycerophosphoserine + H2O → Glycerol 3-phosphate + H+ + L-Serine in the cytosol. Glycerophosphodiester phosphodiesterase (Glycerophosphoserine) (EC 3.1.4.46), encoded by NP_385184.1 or NP_387070.1.
- Glycerophosphoglycerol + H2O → Glycerol + Glycerol 3-phosphate + H+ in the cytosol. Glycerophosphodiester phosphodiesterase (Glycerophosphoglycerol) (EC 3.1.4.46), encoded by NP_385184.1 or NP_387070.1.
- Sn-Glycero-3-phospho-1-inositol + H2O → Glycerol 3-phosphate + H+ + Myo-Inositol in the cytosol. Glycerophosphodiester phosphodiesterase (Glycerophosphoinositol) (EC 3.1.4.44), encoded by NP_385184.1 or NP_387070.1.
- H2O + Phosphatidylglycerophosphate (didodecanoyl, n-C12:0) → Phosphatidylglycerol (didodecanoyl, n-C12:0) + Phosphate in the periplasm. Phosphatidylglycerol phosphate phosphatase (periplasm, n-C14:0) (EC 3.1.3.27), no gene assigned.
- 2 Phosphatidylglycerol (didodecanoyl, n-C12:0) ⇌ Cardiolipin (tetradodecanoyl, n-C12:0) + Glycerol in the periplasm. Cardiolipin synthase (periplasmic, n-C12:0), encoded by NP_385360.1 or NP_385626.1.
- Cardiolipin (tetradodecanoyl, n-C12:0) + H2O → H+ + 1,2-didodecanoyl-sn-glycerol 3-phosphate + Phosphatidylglycerol (didodecanoyl, n-C12:0) in the periplasm. Cardiolipin hydrolase (periplasm, n-C12:0), no gene assigned.
- H2O + 1,2-didodecanoyl-sn-glycerol 3-phosphate → 1-dodecanoyl-sn-glycerol 3-phosphate + Dodecanoate (n-C12:0) + H+ in the periplasm. Phospholipase A2 (phosphatidate, n-C12:0) (periplasm) (EC 3.1.1.4), no gene assigned.
- 1-dodecanoyl-sn-glycerol 3-phosphate + H2O → Dodecanoate (n-C12:0) + Glycerol 3-phosphate + H+ in the periplasm. Lysophospholipase L1 (2-acylglycerophosphotidate, n-C12:0) (periplasm) (EC 3.1.1.5), encoded by NP_387325.2.
- H2O + Phosphatidylglycerol (didodecanoyl, n-C12:0) → 1-Acyl-sn-glycero-3-phosphoglycerol (n-C12:0) + Dodecanoate (n-C12:0) + H+ in the periplasm. Phospholipase A2 (phosphatidylglycerol, n-C12:0) (periplasm), no gene assigned.
- 1-Acyl-sn-glycero-3-phosphoglycerol (n-C12:0) + H2O → Dodecanoate (n-C12:0) + Glycerophosphoglycerol + H+ in the periplasm. Lysophospholipase L1 (2-acylglycerophosphoglycerol, n-C12:0) (periplasm), encoded by NP_387325.2.
- 2 Phosphatidylglycerol (ditetradecanoyl, n-C14:0) ⇌ Cardiolipin (tetratetradecanoyl, n-C14:0) + Glycerol in the periplasm. Cardiolipin synthase (periplasmic, n-C14:0), encoded by NP_385360.1 or NP_385626.1.
- Cardiolipin (tetratetradecanoyl, n-C14:0) + H2O → H+ + 1,2-ditetradecanoyl-sn-glycerol 3-phosphate + Phosphatidylglycerol (ditetradecanoyl, n-C14:0) in the periplasm. Cardiolipin hydrolase (periplasm, n-C14:0), no gene assigned.
- H2O + 1,2-ditetradecanoyl-sn-glycerol 3-phosphate → 1-tetradecanoyl-sn-glycerol 3-phosphate + H+ + Tetradecanoate (n-C14:0) in the periplasm. Phospholipase A2 (phosphatidate, n-C14:0) (periplasm) (EC 3.1.1.4), no gene assigned.
- 1-tetradecanoyl-sn-glycerol 3-phosphate + H2O → Glycerol 3-phosphate + H+ + Tetradecanoate (n-C14:0) in the periplasm. Lysophospholipase L1 (2-acylglycerophosphotidate, n-C14:0) (periplasm) (EC 3.1.1.5), encoded by NP_387325.2.
- 2 Phosphatidylglycerol (ditetradec-7-enoyl, n-C14:1) ⇌ Cardiolipin (tetratetradec-7-enoyl, n-C14:1) + Glycerol in the periplasm. Cardiolipin synthase (periplasmic, n-C14:1), encoded by NP_385360.1 or NP_385626.1.
- Cardiolipin (tetratetradec-7-enoyl, n-C14:1) + H2O → H+ + 1,2-ditetradec-7-enoyl-sn-glycerol 3-phosphate + Phosphatidylglycerol (ditetradec-7-enoyl, n-C14:1) in the periplasm. Cardiolipin hydrolase (periplasm, n-C14:1), no gene assigned.
- H2O + 1,2-ditetradec-7-enoyl-sn-glycerol 3-phosphate → 1-tetradec-7-enoyl-sn-glycerol 3-phosphate + H+ + Tetradecenoate (n-C14:1) in the periplasm. Phospholipase A2 (phosphatidate, n-C14:1) (periplasm) (EC 3.1.1.4), no gene assigned.
- 1-tetradec-7-enoyl-sn-glycerol 3-phosphate + H2O → Glycerol 3-phosphate + H+ + Tetradecenoate (n-C14:1) in the periplasm. Lysophospholipase L1 (2-acylglycerophosphotidate, n-C14:1) (periplasm) (EC 3.1.1.5), encoded by NP_387325.2.
- 2 Phosphatidylglycerol (dihexadecanoyl, n-C16:0) ⇌ Cardiolipin (tetrahexadecanoyl, n-C16:0) + Glycerol in the periplasm. Cardiolipin synthase (periplasmic, n-C16:0), encoded by NP_385360.1 or NP_385626.1.
- Cardiolipin (tetrahexadecanoyl, n-C16:0) + H2O → H+ + 1,2-dihexadecanoyl-sn-glycerol 3-phosphate + Phosphatidylglycerol (dihexadecanoyl, n-C16:0) in the periplasm. Cardiolipin hydrolase (periplasm, n-C16:0), no gene assigned.
- H2O + 1,2-dihexadecanoyl-sn-glycerol 3-phosphate → 1-hexadecanoyl-sn-glycerol 3-phosphate + H+ + Hexadecanoate (n-C16:0) in the periplasm. Phospholipase A2 (phosphatidate, n-C16:0) (periplasm) (EC 3.1.1.4), no gene assigned.
- 1-hexadecanoyl-sn-glycerol 3-phosphate + H2O → Glycerol 3-phosphate + H+ + Hexadecanoate (n-C16:0) in the periplasm. Lysophospholipase L1 (2-acylglycerophosphotidate, n-C16:0) (periplasm) (EC 3.1.1.5), encoded by NP_387325.2.
- 2 Phosphatidylglycerol (dihexadec-9-enoyl, n-C16:1) ⇌ Cardiolipin (tetrahexadec-9-enoyl, n-C16:1) + Glycerol in the periplasm. Cardiolipin synthase (periplasmic, n-C16:1), encoded by NP_385360.1 or NP_385626.1.
- Cardiolipin (tetrahexadec-9-enoyl, n-C16:1) + H2O → H+ + 1,2-dihexadec-9-enoyl-sn-glycerol 3-phosphate + Phosphatidylglycerol (dihexadec-9-enoyl, n-C16:1) in the periplasm. Cardiolipin hydrolase (periplasm, n-C16:1), no gene assigned.
- H2O + 1,2-dihexadec-9-enoyl-sn-glycerol 3-phosphate → 1,2-Diacyl-sn-glycerol (dihexadec-9-enoyl, n-C16:1) + Phosphate in the periplasm. Phosphatidate phosphatase (periplasmic, n-C16:1), no gene assigned.
- H2O + 1,2-dihexadec-9-enoyl-sn-glycerol 3-phosphate → 1-hexadec-9-enoyl-sn-glycerol 3-phosphate + H+ + Hexadecenoate (n-C16:1) in the periplasm. Phospholipase A2 (phosphatidate, n-C16:1) (periplasm), no gene assigned.
- 1-hexadec-9-enoyl-sn-glycerol 3-phosphate + H2O → Glycerol 3-phosphate + H+ + Hexadecenoate (n-C16:1) in the periplasm. Lysophospholipase L1 (2-acylglycerophosphotidate, n-C16:1) (periplasm), encoded by NP_387325.2.
- 2 Phosphatidylglycerol (dioctadecanoyl, n-C18:0) ⇌ Cardiolipin (tetraoctadecanoyl, n-C18:0) + Glycerol in the periplasm. Cardiolipin synthase (periplasmic, n-C18:0), encoded by NP_385360.1 or NP_385626.1.
- Cardiolipin (tetraoctadecanoyl, n-C18:0) + H2O → H+ + 1,2-dioctadecanoyl-sn-glycerol 3-phosphate + Phosphatidylglycerol (dioctadecanoyl, n-C18:0) in the periplasm. Cardiolipin hydrolase (periplasm, n-C18:0), no gene assigned.
- H2O + 1,2-dioctadecanoyl-sn-glycerol 3-phosphate → 1-octadecanoyl-sn-glycerol 3-phosphate + H+ + Octadecanoate (n-C18:0) in the periplasm. Phospholipase A2 (phosphatidate, n-C18:0) (periplasm) (EC 3.1.1.4), no gene assigned.
- 1-octadecanoyl-sn-glycerol 3-phosphate + H2O → Glycerol 3-phosphate + H+ + Octadecanoate (n-C18:0) in the periplasm. Lysophospholipase L1 (2-acylglycerophosphotidate, n-C18:0) (periplasm) (EC 3.1.1.5), encoded by NP_387325.2.
- 2 Phosphatidylglycerol (dioctadec-11-enoyl, n-C18:1) ⇌ Cardiolipin (tetraoctadec-11-enoyl, n-C18:1) + Glycerol in the periplasm. Cardiolipin synthase (periplasmic, n-C18:1), encoded by NP_385360.1 or NP_385626.1.
- Cardiolipin (tetraoctadec-11-enoyl, n-C18:1) + H2O → H+ + 1,2-dioctadec-11-enoyl-sn-glycerol 3-phosphate + Phosphatidylglycerol (dioctadec-11-enoyl, n-C18:1) in the periplasm. Cardiolipin hydrolase (periplasm, n-C18:1), no gene assigned.
- H2O + 1,2-dioctadec-11-enoyl-sn-glycerol 3-phosphate → 1,2-Diacyl-sn-glycerol (dioctadec-11-enoyl, n-C18:1) + Phosphate in the periplasm. Phosphatidate phosphatase (periplasmic, n-C18:1), no gene assigned.
- H2O + 1,2-dioctadec-11-enoyl-sn-glycerol 3-phosphate → 1-octadec-11-enoyl-sn-glycerol 3-phosphate + H+ + Octadecenoate (n-C18:1) in the periplasm. Phospholipase A2 (phosphatidate, n-C18:1) (periplasm), no gene assigned.
- 1-octadec-11-enoyl-sn-glycerol 3-phosphate + H2O → Glycerol 3-phosphate + H+ + Octadecenoate (n-C18:1) in the periplasm. Lysophospholipase L1 (2-acylglycerophosphotidate, n-C18:1) (periplasm), encoded by NP_387325.2.
- H2O + Phosphatidylglycerophosphate (ditetradecanoyl, n-C14:0) → Phosphatidylglycerol (ditetradecanoyl, n-C14:0) + Phosphate in the periplasm. Phosphatidylglycerol phosphate phosphatase (periplasm, n-C14:0), no gene assigned.
- H2O + Phosphatidylglycerophosphate (ditetradec-7-enoyl, n-C14:1) → Phosphatidylglycerol (ditetradec-7-enoyl, n-C14:1) + Phosphate in the periplasm. Phosphatidylglycerol phosphate phosphatase (periplasm, n-C14:1), no gene assigned.
- H2O + Phosphatidylglycerophosphate (dihexadecanoyl, n-C16:0) → Phosphatidylglycerol (dihexadecanoyl, n-C16:0) + Phosphate in the periplasm. Phosphatidylglycerol phosphate phosphatase (periplasm, n-C16:0) (EC 3.1.3.27), no gene assigned.
- H2O + Phosphatidylglycerophosphate (dihexadec-9-enoyl, n-C16:1) → Phosphatidylglycerol (dihexadec-9-enoyl, n-C16:1) + Phosphate in the periplasm. Phosphatidylglycerol phosphate phosphatase (periplasm, n-C16:1) (EC 3.1.3.27), no gene assigned.
- H2O + Phosphatidylglycerophosphate (dioctadecanoyl, n-C18:0) → Phosphatidylglycerol (dioctadecanoyl, n-C18:0) + Phosphate in the periplasm. Phosphatidylglycerol phosphate phosphatase (periplasm, n-C18:0) (EC 3.1.3.27), no gene assigned.
- H2O + Phosphatidylglycerophosphate (dioctadec-11-enoyl, n-C18:1) → Phosphatidylglycerol (dioctadec-11-enoyl, n-C18:1) + Phosphate in the periplasm. Phosphatidylglycerol phosphate phosphatase (periplasm, n-C18:1) (EC 3.1.3.27), no gene assigned.
- H2O + Phosphatidylethanolamine (didodecanoyl, n-C12:0) → 1-Acyl-sn-glycero-3-phosphoethanolamine (n-C12:0) + Dodecanoate (n-C12:0) + H+ in the periplasm. Phospholipase A2 (phosphatidylethanolamine, n-C12:0) (periplasm), no gene assigned.
- 1-Acyl-sn-glycero-3-phosphoethanolamine (n-C12:0) + H2O → Dodecanoate (n-C12:0) + Sn-Glycero-3-phosphoethanolamine + H+ in the periplasm. Lysophospholipase L1 (2-acylglycerophosphoethanolamine, n-C12:0) (periplasm), encoded by NP_387325.2.
- H2O + Phosphatidylethanolamine (ditetradecanoyl, n-C14:0) → 1-Acyl-sn-glycero-3-phosphoethanolamine (n-C14:0) + H+ + Tetradecanoate (n-C14:0) in the periplasm. Phospholipase A2 (phosphatidylethanolamine, n-C14:0) (periplasm), no gene assigned.
- 1-Acyl-sn-glycero-3-phosphoethanolamine (n-C14:0) + H2O → Sn-Glycero-3-phosphoethanolamine + H+ + Tetradecanoate (n-C14:0) in the periplasm. Lysophospholipase L1 (2-acylglycerophosphoethanolamine, n-C14:0) (periplasm), encoded by NP_387325.2.
- H2O + Phosphatidylethanolamine (ditetradec-7-enoyl, n-C14:1) → 1-Acyl-sn-glycero-3-phosphoethanolamine (n-C14:1) + H+ + Tetradecenoate (n-C14:1) in the periplasm. Phospholipase A2 (phosphatidylethanolamine, n-C14:1) (periplasm), no gene assigned.
- 1-Acyl-sn-glycero-3-phosphoethanolamine (n-C14:1) + H2O → Sn-Glycero-3-phosphoethanolamine + H+ + Tetradecenoate (n-C14:1) in the periplasm. Lysophospholipase L1 (2-acylglycerophosphoethanolamine, n-C14:1) (periplasm), encoded by NP_387325.2.
- H2O + Phosphatidylethanolamine (dihexadecanoyl, n-C16:0) → 1-Acyl-sn-glycero-3-phosphoethanolamine (n-C16:0) + H+ + Hexadecanoate (n-C16:0) in the periplasm. Phospholipase A2 (phosphatidylethanolamine, n-C16:0) (periplasm), no gene assigned.
- 1-Acyl-sn-glycero-3-phosphoethanolamine (n-C16:0) + H2O → Sn-Glycero-3-phosphoethanolamine + H+ + Hexadecanoate (n-C16:0) in the periplasm. Lysophospholipase L1 (2-acylglycerophosphoethanolamine, n-C16:0) (periplasm), encoded by NP_387325.2.
- H2O + Phosphatidylethanolamine (dihexadec-9enoyl, n-C16:1) → 1-Acyl-sn-glycero-3-phosphoethanolamine (n-C16:1) + H+ + Hexadecenoate (n-C16:1) in the periplasm. Phospholipase A2 (phosphatidylethanolamine, n-C16:1) (periplasm), no gene assigned.
- 1-Acyl-sn-glycero-3-phosphoethanolamine (n-C16:1) + H2O → Sn-Glycero-3-phosphoethanolamine + H+ + Hexadecenoate (n-C16:1) in the periplasm. Lysophospholipase L1 (2-acylglycerophosphoethanolamine, n-C16:1) (periplasm), encoded by NP_387325.2.
- H2O + Phosphatidylethanolamine (dioctadecanoyl, n-C18:0) → 1-Acyl-sn-glycero-3-phosphoethanolamine (n-C18:0) + H+ + Octadecanoate (n-C18:0) in the periplasm. Phospholipase A2 (phosphatidylethanolamine, n-C18:0) (periplasm), no gene assigned.
- 1-Acyl-sn-glycero-3-phosphoethanolamine (n-C18:0) + H2O → Sn-Glycero-3-phosphoethanolamine + H+ + Octadecanoate (n-C18:0) in the periplasm. Lysophospholipase L1 (2-acylglycerophosphoethanolamine, n-C18:0) (periplasm), encoded by NP_387325.2.
- H2O + Phosphatidylethanolamine (dioctadec-11-enoyl, n-C18:1) → 1-Acyl-sn-glycero-3-phosphoethanolamine (n-C18:1) + H+ + Octadecenoate (n-C18:1) in the periplasm. Phospholipase A2 (phosphatidylethanolamine, n-C18:1) (periplasm), no gene assigned.
- 1-Acyl-sn-glycero-3-phosphoethanolamine (n-C18:1) + H2O → Sn-Glycero-3-phosphoethanolamine + H+ + Octadecenoate (n-C18:1) in the periplasm. Lysophospholipase L1 (2-acylglycerophosphoethanolamine, n-C18:1) (periplasm), encoded by NP_387325.2.

Subsystem: Glycerophospholipid metabolism